A KEGG organism pathway
Organism: Campylobacter pinnipediorum (Prokaryotes > Bacteria > Campylobacterota > Campylobacter)
The steps and any description are KEGG's general ones. This genome's genes are matched to them by orthology.

[Reaction sequence 1]
1. Carbamoyl phosphate + L-Ornithine => L-Citrulline. Carbamoyl phosphate + L-Ornithine <=> Orthophosphate + L-Citrulline (R01398, EC 2.1.3.3). Catalysed by ornithine carbamoyltransferase: argF (CPIN18020_1382).
2. L-Citrulline + L-Aspartate => N-(L-Arginino)succinate. ATP + L-Citrulline + L-Aspartate <=> AMP + Diphosphate + N-(L-Arginino)succinate (R01954, EC 6.3.4.5). Catalysed by argininosuccinate synthase: argG (CPIN18020_0912).
3. N-(L-Arginino)succinate => L-Arginine + Fumarate. N-(L-Arginino)succinate <=> Fumarate + L-Arginine (R01086, EC 4.3.2.1). Catalysed by argininosuccinate lyase: argH (CPIN18020_0799).

[Reaction sequence 2 (genes listed for only part of it)]
1. Ammonia => L-Glutamine. ATP + L-Glutamate + Ammonia <=> ADP + Orthophosphate + L-Glutamine (R00253, EC 6.3.1.2). Catalysed by glutamine synthetase: glnA (CPIN18020_0579).
2. L-Glutamine => Carbamoyl phosphate. 2 ATP + L-Glutamine + HCO3- + H2O <=> 2 ADP + Orthophosphate + L-Glutamate + Carbamoyl phosphate (R00575, EC 6.3.5.5). Catalysed by carbamoyl-phosphate synthase large subunit: carB (CPIN18020_1517); carbamoyl-phosphate synthase small subunit: carA (CPIN18020_0392).
3. Carbamoyl phosphate => L-Citrulline. Reaction R01398 (argF), as in step 1 of reaction sequence 1.
4. L-Citrulline => N-(L-Arginino)succinate. Reaction R01954 (argG), as in step 2 of reaction sequence 1.
5. N-(L-Arginino)succinate => L-Arginine. Reaction R01086 (argH), as in step 3 of reaction sequence 1.
6. L-Arginine => CO2 + Ammonia. Reaction R13308. No gene is listed for this step.

[Further reactions]
  L-Glutamate <=> Ammonia. L-Glutamate + NADP+ + H2O <=> 2-Oxoglutarate + Ammonia + NADPH + H+ (R00248, EC 1.4.1.4). Catalysed by glutamate dehydrogenase (NADP+): gdhA (CPIN18020_1550).
  L-Glutamine => Ammonia. L-Glutamine + H2O <=> L-Glutamate + Ammonia (R00256, EC 3.5.1.2, 6.3.5.5). Catalysed by carbamoyl-phosphate synthase large subunit: carB; carbamoyl-phosphate synthase small subunit: carA; phosphoribosylformylglycinamidine synthase subunit PurQ / glutaminase: purQ (CPIN18020_0822).
  Urea => Ammonia + HCO3-. Urea + 2 H2O <=> HCO3- + 2 Ammonia (R13420, EC 3.5.1.5). Catalysed by urease subunit alpha: ureC (CPIN18020_0520); urease subunit beta: ureB2 (CPIN18020_0521); urease subunit gamma: ureA2 (CPIN18020_0522).
  2-Oxoglutarate => L-Glutamate. L-Aspartate + 2-Oxoglutarate <=> Oxaloacetate + L-Glutamate (R00355, EC 2.6.1.1). Catalysed by aspartate aminotransferase: aspB (CPIN18020_0737).

This pathway is Arginine biosynthesis - Campylobacter pinnipediorum.
KEGG pathway cpin00220
Class: Metabolism > Amino acid metabolism

[Modules complete in this genome]
  Arginine biosynthesis, ornithine => arginine (M00844)
